Valine, leucine, and isoleucine metabolism in Rhodobacter capsulatus SB 1003
Subsystem of EMBL GEMs Rhodobacter capsulatus SB 1003, a genome-scale metabolic model of Rhodobacter capsulatus SB 1003. It holds 16 reactions and 14 genes.
The model file names no subsystems; reactions are grouped by the subsystem or pathway that their identifiers have in BiGG, VMH, KEGG or MetaCyc, so a group may be only a fragment of its pathway.

1. Acetolactate synthase (ACLS), EC 2.2.1.6
   H+ + 2 Pyruvate → (S)-2-Acetolactate + CO2  (cytosol)
   Genes: xsc [WP_013067947_1] or (ilvN [WP_013067266_1] and RCAP_RS07645 [WP_013067267_1])

2. Ketol-acid reductoisomerase (2,3-dihydroxy-3-methylbutanoate) (KARA1), EC 1.1.1.86
   (R)-2,3-Dihydroxy-3-methylbutanoate + NADP+ ⇌ (S)-2-Acetolactate + H+ + NADPH  (cytosol)
   Genes: ilvC [WP_013066950_1]

3. Dihydroxy-acid dehydratase (2,3-dihydroxy-3-methylbutanoate) (DHAD1), EC 4.2.1.9
   (R)-2,3-Dihydroxy-3-methylbutanoate → 3-Methyl-2-oxobutanoate + H2O  (cytosol)
   Genes: ilvD [WP_013068693_1]

4. 2-isopropylmalate synthase (IPPS), EC 2.3.3.13
   3-Methyl-2-oxobutanoate + Acetyl-CoA + H2O → 3-Carboxy-3-hydroxy-4-methylpentanoate + CoA + H+  (cytosol)
   Genes: RCAP_RS06735 [WP_013067088_1] or cimA [WP_013067480_1]

5. 2-isopropylmalate hydratase (IPPMIb), EC 4.2.1.33
   2-Isopropylmaleate + H2O ⇌ 3-Carboxy-3-hydroxy-4-methylpentanoate  (cytosol)
   Genes: leuC [WP_013065828_1] or (leuC [WP_013065828_1] and leuD [WP_013065829_1])

6. Valine transaminase (VALTA), EC 2.6.1.6
   2-Oxoglutarate + L-Valine ⇌ 3-Methyl-2-oxobutanoate + L-Glutamate  (cytosol)
   Genes: RCAP_RS13695 [WP_013068472_1] or RCAP_RS15940 [WP_013068924_1]

7. Isoleucine transaminase (ILETA), EC 2.6.1.42
   2-Oxoglutarate + L-Isoleucine ⇌ (S)-3-Methyl-2-oxopentanoate + L-Glutamate  (cytosol)
   Genes: RCAP_RS13695 [WP_013068472_1] or RCAP_RS15940 [WP_013068924_1]

8. Leucine transaminase (LEUTA), EC 2.6.1.67
   2-Oxoglutarate + L-Leucine ⇌ 4-Methyl-2-oxopentanoate + L-Glutamate  (cytosol)
   Genes: RCAP_RS13695 [WP_013068472_1]

9. Leucine transaminase (irreversible) (LEUTAi), EC 2.6.1.67
   4-Methyl-2-oxopentanoate + L-Glutamate → 2-Oxoglutarate + L-Leucine  (cytosol)
   Genes: RCAP_RS13695 [WP_013068472_1] or RCAP_RS15940 [WP_013068924_1] or RCAP_RS16735 [WP_013069078_1]

10. 3-isopropylmalate dehydrogenase (IPMD), EC 1.1.1.85
   3-Carboxy-2-hydroxy-4-methylpentanoate + NAD+ → 3-Carboxy-4-methyl-2-oxopentanoate + H+ + NADH  (cytosol)
   Genes: leuB [WP_013065832_1]

11. 2-Oxo-4-methyl-3-carboxypentanoate decarboxylation (OMCDC), EC 1.1.1.85
   3-Carboxy-4-methyl-2-oxopentanoate + H+ → 4-Methyl-2-oxopentanoate + CO2  (cytosol)
   Genes: none (spontaneous)

12. 3-isopropylmalate dehydratase (IPPMIa), EC 4.2.1.33
   3-Carboxy-2-hydroxy-4-methylpentanoate ⇌ 2-Isopropylmaleate + H2O  (cytosol)
   Genes: leuC [WP_013065828_1] or (leuC [WP_013065828_1] and leuD [WP_013065829_1])

13. L-threonine deaminase (THRD_L), EC 4.3.1.19
   L-Threonine → 2-Oxobutanoate + Ammonium  (cytosol)
   Genes: ilvA [WP_013065926_1]

14. 2-aceto-2-hydroxybutanoate synthase (ACHBS), EC 2.2.1.6
   2-Oxobutanoate + H+ + Pyruvate → (S)-2-Aceto-2-hydroxybutanoate + CO2  (cytosol)
   Genes: ilvN [WP_013067266_1] and RCAP_RS07645 [WP_013067267_1]

15. Ketol-acid reductoisomerase (2-Acetolactate) (KARA2), EC 1.1.1.86
   (S)-2-Aceto-2-hydroxybutanoate + H+ + NADPH ⇌ (R)-2,3-Dihydroxy-3-methylpentanoate + NADP+  (cytosol)
   Genes: ilvC [WP_013066950_1]

16. Dihydroxy-acid dehydratase (2,3-dihydroxy-3-methylpentanoate) (DHAD2), EC 4.2.1.9
   (R)-2,3-Dihydroxy-3-methylpentanoate → (S)-3-Methyl-2-oxopentanoate + H2O  (cytosol)
   Genes: ilvD [WP_013068693_1]

Genes: ilvN, RCAP_RS07645, xsc, ilvD, RCAP_RS13695, RCAP_RS15940, leuB, leuC, leuD, RCAP_RS06735, cimA, ilvC, RCAP_RS16735, ilvA